Organism: Lupinus albus
Source: MapMan bin assignment (PLAZA 5.0)

Genes assigned to this bin (1):
- Lalb_Chr08g0232851

MapMan bin: RNA processing > pre-mRNA splicing > spliceosome-associated non-snRNP factor activities > SMU splicing factor complex > component SMU2
Identifier: 16.2.6.10.2
Parent bin: RNA processing > pre-mRNA splicing > spliceosome-associated non-snRNP factor activities > SMU splicing factor complex
